Glycerol degradation via glycerol kinase pathway in Halalkalibacter okhensis

Class: Polyol metabolism. Proteins placed by automatic annotation (unreviewed entries).

Sub-pathway: sn-glycerol 3-phosphate from glycerol
Step 1 of 1: glycerol kinase (EC 2.7.1.30). Genes: glpK (LQ50_15615, A0A0B0IGZ1)
  glycerol + ATP = sn-glycerol 3-phosphate + ADP + H(+) [RHEA:21644]

Sub-pathway: glycerone phosphate from sn-glycerol 3-phosphate (anaerobic route)
Step 1 of 1: glycerol-3-phosphate dehydrogenase (EC 1.1.5.3). Genes: LQ50_15610 (A0A0B0I9V7)
  a quinone + sn-glycerol 3-phosphate = dihydroxyacetone phosphate + a quinol [RHEA:18977]
